alpha-Linolenic acid metabolism - Cannabis sativa (hemp)
KEGG pathway csav00592
Organism: Cannabis sativa (hemp) (Eukaryotes > Plants > Eudicots > Hemp family)
The steps and any description are KEGG's general ones. This genome's genes are matched to them by orthology.
Class: Metabolism > Lipid metabolism

Jasmonic acid biosynthesis (module M00113, complete in this genome)
(1) (9Z,12Z,15Z)-Octadecatrienoic acid => 13(S)-HPOT. (9Z,12Z,15Z)-Octadecatrienoic acid + Oxygen <=> 13(S)-HPOT (R07869, EC 1.13.11.12). Catalysed by lipoxygenase: 115707105, 115712696, 115719612, 115719613, 115719614, 115719615, 115719616, 115719617, 115720530.
(2) 13(S)-HPOT => (9Z,15Z)-(13S)-12,13-Epoxyoctadeca-9,11,15-trienoic acid. 13(S)-HPOT <=> (9Z,15Z)-(13S)-12,13-Epoxyoctadeca-9,11,15-trienoic acid + H2O (R07863, EC 4.2.1.92). Catalysed by hydroperoxide dehydratase: 115703182, 115703186, 115708244, 115722144, 115723125.
(3) (9Z,15Z)-(13S)-12,13-Epoxyoctadeca-9,11,15-trienoic acid <=> (9S,13S,15Z)-12-Oxophyto-10,15-dienoate (R03402, EC 5.3.99.6). Catalysed by allene oxide cyclase: 115700991, 115701324.
(4) (9S,13S,15Z)-12-Oxophyto-10,15-dienoate => (9S,13S,15Z)-12-Oxo-10,11-dihydrophyto-15-enoate. (9S,13S,15Z)-12-Oxo-10,11-dihydrophyto-15-enoate + NADP+ <=> (9S,13S,15Z)-12-Oxophyto-10,15-dienoate + NADPH + H+ (R03401, EC 1.3.1.42). Catalysed by 12-oxophytodienoic acid reductase: 115706391, 115706393, 115722904.
(5) (9S,13S,15Z)-12-Oxo-10,11-dihydrophyto-15-enoate => OPC8-CoA. ATP + (9S,13S,15Z)-12-Oxo-10,11-dihydrophyto-15-enoate + CoA <=> AMP + Diphosphate + OPC8-CoA (R07887, EC 6.2.1.-). Catalysed by OPC-8:0 CoA ligase 1: 115706003, 115713988.
(6) OPC8-CoA => trans-2-Enoyl-OPC8-CoA. OPC8-CoA + FAD <=> trans-2-Enoyl-OPC8-CoA + FADH2 (R07888, EC 1.3.3.6). Catalysed by acyl-CoA oxidase: 115699150, 115715988, 133029288.
(7) trans-2-Enoyl-OPC8-CoA => 3-Oxo-OPC8-CoA. 3-Hydroxy-OPC8-CoA <=> trans-2-Enoyl-OPC8-CoA + H2O (R07889, EC 4.2.1.17). Catalysed by enoyl-CoA hydratase/3-hydroxyacyl-CoA dehydrogenase: 115702146, 115722169. Alternatively: 3-Hydroxy-OPC8-CoA + NAD+ <=> 3-Oxo-OPC8-CoA + NADH + H+ (R07890, EC 1.1.1.211, 1.1.1.35). Catalysed by enoyl-CoA hydratase/3-hydroxyacyl-CoA dehydrogenase: 115702146, 115722169.
(8) 3-Oxo-OPC8-CoA => OPC6-CoA. OPC6-CoA + Acetyl-CoA <=> CoA + 3-Oxo-OPC8-CoA (R07891, EC 2.3.1.16). Catalysed by acetyl-CoA acyltransferase 1: 115722526.
(9) OPC6-CoA => trans-2-Enoyl-OPC6-CoA. OPC6-CoA + FAD <=> trans-2-Enoyl-OPC6-CoA + FADH2 (R07892, EC 1.3.3.6). Catalysed by acyl-CoA oxidase: 115699150, 115715988, 133029288.
(10) trans-2-Enoyl-OPC6-CoA => 3-Oxo-OPC6-CoA. 3-Hydroxy-OPC6-CoA <=> trans-2-Enoyl-OPC6-CoA + H2O (R07893, EC 4.2.1.17). Catalysed by enoyl-CoA hydratase/3-hydroxyacyl-CoA dehydrogenase: 115702146, 115722169. Alternatively: 3-Hydroxy-OPC6-CoA + NAD+ <=> 3-Oxo-OPC6-CoA + NADH + H+ (R07894, EC 1.1.1.211, 1.1.1.35). Catalysed by enoyl-CoA hydratase/3-hydroxyacyl-CoA dehydrogenase: 115702146, 115722169.
(11) 3-Oxo-OPC6-CoA => OPC4-CoA. OPC4-CoA + Acetyl-CoA <=> CoA + 3-Oxo-OPC6-CoA (R07895, EC 2.3.1.16). Catalysed by acetyl-CoA acyltransferase 1: 115722526.
(12) OPC4-CoA => trans-2-Enoyl-OPC4-CoA. OPC4-CoA + FAD <=> trans-2-Enoyl-OPC4-CoA + FADH2 (R07896, EC 1.3.3.6). Catalysed by acyl-CoA oxidase: 115699150, 115715988, 133029288.
(13) trans-2-Enoyl-OPC4-CoA => 3-Oxo-OPC4-CoA. 3-Hydroxy-OPC4-CoA <=> trans-2-Enoyl-OPC4-CoA + H2O (R07897, EC 4.2.1.17). Catalysed by enoyl-CoA hydratase/3-hydroxyacyl-CoA dehydrogenase: 115702146, 115722169. Alternatively: 3-Hydroxy-OPC4-CoA + NAD+ <=> 3-Oxo-OPC4-CoA + NADH + H+ (R07898, EC 1.1.1.211, 1.1.1.35). Catalysed by enoyl-CoA hydratase/3-hydroxyacyl-CoA dehydrogenase: 115702146, 115722169.
(14) 3-Oxo-OPC4-CoA => (+)-7-Isojasmonic acid CoA. (+)-7-Isojasmonic acid CoA + Acetyl-CoA <=> CoA + 3-Oxo-OPC4-CoA (R07899, EC 2.3.1.16). Catalysed by acetyl-CoA acyltransferase 1: 115722526.
(15) (+)-7-Isojasmonic acid CoA => (+)-7-Isojasmonic acid. Reaction R07902. No gene is listed for this step.

Further reactions
- (9Z,12Z,15Z)-Octadecatrienoic acid => 9(S)-HPOT. (9Z,12Z,15Z)-Octadecatrienoic acid + Oxygen <=> 9(S)-HPOT (R07864, EC 1.13.11.12). Catalysed by lipoxygenase: 115707105, 115712696, 115719612, 115719613, 115719614, 115719615, 115719616, 115719617, 115720530.
- 9(S)-HPOT => 9,10-EOT. 9(S)-HPOT <=> 9,10-EOT + H2O (R07865, EC 4.2.1.92). Catalysed by hydroperoxide dehydratase: 115703182, 115703186, 115708244, 115722144, 115723125.
- 9(S)-HPOT => 3,6-Nonadienal + 9-Oxononanoic acid. 9(S)-HPOT <=> 9-Oxononanoic acid + 3,6-Nonadienal (R07868). Catalysed by hydroperoxide lyase: 115698766.
- (9Z,12Z,15Z)-Octadecatrienoic acid => 2(R)-HPOT. (9Z,12Z,15Z)-Octadecatrienoic acid + Oxygen <=> 2(R)-HPOT (R12775, EC 1.13.11.92). Catalysed by fatty acid alpha-dioxygenase: 115711497.
- 13(S)-HPOT => 3-Hexenal + 12-Oxo-9(Z)-dodecenoic acid. 13(S)-HPOT <=> 12-Oxo-9(Z)-dodecenoic acid + 3-Hexenal (R07870). Catalysed by hydroperoxide lyase: 115698766.
- 3-Hexenal => 3-Hexenol. 3-Hexenal + NADH + H+ <=> 3-Hexenol + NAD+ (R10783, EC 1.1.1.1). Catalysed by alcohol dehydrogenase class-P: 115710644, 115714168.
- 9-Hydroxy-12-oxo-10(E),15(Z)-octadecadienoic acid => 9-Hydroxy-12-oxo-15(Z)-octadecenoic acid. 9-Hydroxy-12-oxo-10(E),15(Z)-octadecadienoic acid + NADPH + H+ <=> 9-Hydroxy-12-oxo-15(Z)-octadecenoic acid + NADP+ (R12141, EC 1.3.1.-). Catalysed by chloroplastic oxoene reductase: 115712426, 115712719, 115712720, 115714097.
- (-)-Jasmonic acid => Methyl jasmonate. S-Adenosyl-L-methionine + (-)-Jasmonic acid <=> S-Adenosyl-L-homocysteine + Methyl jasmonate (R05759, EC 2.1.1.141). Catalysed by jasmonate O-methyltransferase: 115701091.
- Phosphatidylcholine => (9Z,12Z,15Z)-Octadecatrienoic acid. Phosphatidylcholine + H2O <=> 1-Acyl-sn-glycero-3-phosphocholine + (9Z,12Z,15Z)-Octadecatrienoic acid (R07859, EC 3.1.1.4). Catalysed by secretory phospholipase A2: 115713170; TAG lipase / steryl ester hydrolase / phospholipase A2 / LPA acyltransferase: 115709474.
- Phosphatidylcholine => (9Z,12Z,15Z)-Octadecatrienoic acid. Phosphatidylcholine + H2O <=> 2-Acyl-sn-glycero-3-phosphocholine + (9Z,12Z,15Z)-Octadecatrienoic acid (R07860, EC 3.1.1.32). Catalysed by phospholipase A1: 115702480, 115719931; phospholipase A1: 115697258, 115720792.

Modules complete in this genome
- Jasmonic acid biosynthesis (M00113)
